Purine nucleoside salvage in Acidobacterium capsulatum ATCC 51196

Class: Purine metabolism. Proteins placed by automatic annotation (unreviewed entries).

Other members. Genes: punA (ACP_1721, C1F7J2)
